TRNA-queuosine biosynthesis in Neolewinella aurantiaca

Class: tRNA modification. Proteins placed by automatic annotation (unreviewed entries).

Member: tRNA-guanosine(34) preQ1 transglycosylase (EC 2.4.2.29). Genes: tgt (FUA23_10765, A0A5C7FSK8)
  7-aminomethyl-7-carbaguanine + guanosine(34) in tRNA = 7-aminomethyl-7-carbaguanosine(34) in tRNA + guanine [RHEA:24104]
Member: S-adenosylmethionine:tRNA ribosyltransferase-isomerase (EC 2.4.99.17). Genes: queA (FUA23_14590, A0A5C7FPY8)
  7-aminomethyl-7-carbaguanosine(34) in tRNA + S-adenosyl-L-methionine = epoxyqueuosine(34) in tRNA + adenine + L-methionine + 2 H(+) [RHEA:32155]
Member: epoxyqueuosine reductase (EC 1.17.99.6). Genes: queG (FUA23_02550, A0A5C7FSS1)
  epoxyqueuosine(34) in tRNA + AH2 = queuosine(34) in tRNA + A + H2O [RHEA:32159]
